A KEGG organism pathway
Organism: Candidozyma auris (Eukaryotes > Fungi > Ascomycetes > Pichiomycetes)
Genes are placed on KEGG's reference pathway by orthology. The organism may not use every step.

Genes:
* CJI96_0000109: replication factor
* CJI96_0004027: proliferating_cell_nuclear_antigen_(pcna) [K04802]
* CJI96_0004438: proliferating_cell_nuclear_antigen_(pcna) [K04802]
* CJI96_0000140: bifunctional ATP-dependent DNA helicase/ssDNA endodeoxyribonuclease DNA2 [K10742; EC 5.6.2.3, 3.1.-.-]
* CJI96_0005123: flap_endonuclease_1 [K04799; EC 3.1.-.-]
* CJI96_0000684: DNA ligase (ATP) CDC9 [K10747; EC 6.5.1.1, 6.5.1.6, 6.5.1.7]
* CJI96_0004715: DNA-directed DNA polymerase alpha catalytic subunit POL1 [K02320; EC 2.7.7.7]
* CJI96_0001689: DNA-directed DNA polymerase alpha subunit POL12 [K02321]
* CJI96_0003639: DNA primase subunit PRI1 [K02684; EC 2.7.7.102]
* CJI96_0002897: DNA primase subunit PRI2 [K02685]
* CJI96_0002633: DNA_polymerase_delta_catalytic_subunit [K02327; EC 2.7.7.7]
* CJI96_0005324: DNA-directed DNA polymerase delta subunit POL31 [K02328]
* CJI96_0005093: hypothetical_protein [K03504]
* CJI96_0000157: DNA polymerase epsilon catalytic subunit [K02324; EC 2.7.7.7]
* CJI96_0000132: DNA polymerase epsilon noncatalytic subunit [K02325; EC 2.7.7.7]
* CJI96_0002868: hypothetical_protein [K02326; EC 2.7.7.7]
* CJI96_0004481: hypothetical_protein [K03506; EC 2.7.7.7]
* CJI96_0004753: hypothetical_protein [K02540; EC 5.6.2.3]
* CJI96_0000413: MCM DNA helicase complex subunit MCM3 [K02541; EC 5.6.2.3]
* CJI96_0002001: MCM DNA helicase complex subunit MCM4 [K02212; EC 5.6.2.3]
* CJI96_0001523: MCM DNA helicase complex subunit MCM5 [K02209; EC 5.6.2.3]
* CJI96_0002953: MCM DNA helicase complex subunit MCM6 [K02542; EC 5.6.2.3]
* CJI96_0004979: DNA replication licensing factor MCM7 [K02210; EC 5.6.2.3]
* CJI96_0000633: hypothetical_protein [K10739]
* CJI96_0002434: hypothetical_protein [K10740]
* CJI96_0003218: replication factor

The pathway described above: DNA replication - Candidozyma auris
KEGG pathway caur03030
Class: Genetic Information Processing > Replication and repair

A complex network of interacting proteins and enzymes is required for DNA replication. Generally, DNA replication follows a multistep enzymatic pathway. At the DNA replication fork, a DNA helicase (DnaB or MCM complex) precedes the DNA synthetic machinery and unwinds the duplex parental DNA in cooperation with the SSB or RPA. On the leading strand, replication occurs continuously in a 5 to 3 direction, whereas on the lagging strand, DNA replication occurs discontinuously by synthesis and joining of short Okazaki fragments. In prokaryotes, the leading strand replication apparatus consists of a DNA polymerase (pol III core), a sliding clamp (beta), and a clamp loader (gamma delta complex). The DNA primase (DnaG) is needed to form RNA primers. Normally, during replication of the lagging-strand DNA template, an RNA primer is removed either by an RNase H or by the 5 to 3 exonuclease activity of DNA pol I, and the DNA ligase joins the Okazaki fragments. In eukaryotes, three DNA polymerases (alpha, delta, and epsilon) have been identified. DNA primase forms a permanent complex with DNA polymerase alpha. PCNA and RFC function as a clamp and a clamp loader. FEN 1 and RNase H1 remove the RNA from the Okazaki fragments and DNA ligase I joins the DNA.
